Synthesis of bile acids and bile salts via 7alpha-hydroxycholesterol

Organism: Caenorhabditis elegans
Source: Reactome R-CEL-193368; GO: bile acid biosynthetic process (GO:0006699)

Inferred computationally, by protein orthology, from the curated human pathway; names of forms and residue numbers follow that pathway's proteins.

References, PMID: 12543708

Parent pathway: Synthesis of bile acids and bile salts

Steps, following the curated links (steps without a link are placed after those that make their inputs):

Step 1. THCA is conjugated with Coenzyme A (SLC27A5 BACS)
Equation: ATP + CoA-SH + THCA → PPi + 25(R) THCA-CoA + AMP
Compartment: cytosol
Enzyme or catalyst: Homologues of SLC27A5 [endoplasmic reticulum membrane], long-chain fatty acid-CoA ligase activity (EC 6.2.1.3)
Where:
  CoA-SH = coenzyme A(4-)
  THCA = 3alpha,7alpha,12alpha-trihydroxy-5beta-cholestan-26-oic acid
  25(R) THCA-CoA = (25R)-3alpha,7alpha,12alpha-trihydroxy-5beta-cholestan-26-oyl-CoA
  Homologues of SLC27A5 = any of acs-22(1-690), acs-20(1-690)
References, PMID: 11980911, 10479480, 10749848

Step 2. THCA is conjugated with Coenzyme A (SLC27A2 VLCS)
Equation: ATP + CoA-SH + THCA → PPi + 25(R) THCA-CoA + AMP
Compartment: cytosol
Enzyme or catalyst: Homologues of SLC27A2 [endoplasmic reticulum membrane], long-chain fatty acid-CoA ligase activity (EC 6.2.1.3)
Where:
  Homologues of SLC27A2 = any of acs-22(1-620), acs-20(1-620)
References, PMID: 11980911, 10479480, 10749848

Step 3. 25(R) THCA-CoA => 25(S) THCA-CoA
Equation: 25(R) THCA-CoA → 25(S) THCA-CoA
Compartment: peroxisomal matrix
Enzyme or catalyst: AMACR (C24A3.4), alpha-methylacyl-CoA racemase activity (EC 5.1.99.4)
Where:
  25(S) THCA-CoA = (25S)-3alpha,7alpha,12alpha-trihydroxy-5beta-cholestanoyl-CoA
References, PMID: 11060344, 10655068, 7649182
Next: step 4

Step 4. 25(S) THCA-CoA + O2 => THCA-CoA + H2O2
Equation: 25(S) THCA-CoA + O2 → H2O2 + THCA-CoA
Compartment: peroxisomal matrix
Enzyme or catalyst: ACOX2:FAD, acyl-CoA oxidase activity (EC 1.3.3.6)
Where:
  THCA-CoA = 3alpha,7alpha,12alpha-trihydroxy-5beta-cholest-24-en-26-oyl-CoA
  ACOX2:FAD = complex of Homologues of ACOX2, FAD(3-)
  Homologues of ACOX2 = any of ACOX2 (acox-1.2), ACOX2 (acox-1.3), ACOX2 (acox-1.4), ACOX2 (acox-1.1), ACOX2 (acox-1.5), ACOX2 (acox-1.6)
References, PMID: 8943006, 8387517
Next: step 5

Step 5. 3alpha,7alpha,12alpha-trihydroxy-5beta-cholest-24-enoyl-CoA + H2O => (24R, 25R) 3alpha,7alpha,12alpha,24-tetrahydroxy-5beta-cholestanoyl-CoA
Equation: H2O + THCA-CoA → (24R, 25R) 3alpha,7alpha,12alpha,24-tetrahydroxy-5beta-cholestanoyl-CoA
Compartment: peroxisomal matrix
Enzyme or catalyst: HSD17B4 dimer, 3alpha,7alpha,12alpha-trihydroxy-5beta-cholest-24-enoyl-CoA hydratase activity (EC 4.2.1.107)
Where:
  (24R, 25R) 3alpha,7alpha,12alpha,24-tetrahydroxy-5beta-cholestanoyl-CoA = (24R,25R)-3alpha,7alpha,12alpha,24-tetrahydroxy-5beta-cholestan-26-oyl-CoA
  HSD17B4 dimer = complex of 2 maoc-1
References, PMID: 8902629, 16766224
Next: step 6

Step 6. (24R, 25R) 3alpha,7alpha,12alpha,24-tetrahydroxy-5beta-cholestanoyl-CoA is oxidized to 3alpha,7alpha,12alpha-trihydroxy-5beta-cholest-24-one-CoA
Equation: (24R, 25R) 3alpha,7alpha,12alpha,24-tetrahydroxy-5beta-cholestanoyl-CoA + NAD → 3alpha,7alpha,12alpha-trihydroxy-5beta-cholest-24-one-CoA + NADH + H+
Compartment: peroxisomal matrix
Enzyme or catalyst: HSD17B4 dimer, (3S)-3-hydroxyacyl-CoA dehydrogenase (NAD+) activity (EC 1.1.1.35)
Where:
  3alpha,7alpha,12alpha-trihydroxy-5beta-cholest-24-one-CoA = 3alpha,7alpha,12alpha-trihydroxy-24-oxo-5beta-cholestan-26-oyl-CoA
References, PMID: 8902629, 16766224
Follows, from another pathway: 25(R) TetraHCA-CoA => (24R, 25R) 3alpha,7alpha,12alpha,24-tetrahydroxy-5beta-cholestanoyl-CoA (in Synthesis of bile acids and bile salts via 24-hydroxycholesterol)

Step 7. DHCA is conjugated with Coenzyme A (SLC27A5 BACS)
Equation: ATP + CoA-SH + DHCA → PPi + 25(R) DHCA-CoA + AMP
Compartment: cytosol
Enzyme or catalyst: Homologues of SLC27A5 [endoplasmic reticulum membrane], long-chain fatty acid-CoA ligase activity (EC 6.2.1.3)
Where:
  DHCA = 3alpha,7alpha-dihydroxy-5beta-cholestan-26-oic acid
  25(R) DHCA-CoA = 3alpha,7alpha-dihydroxy-5beta-cholestan-26-oyl-CoA
References, PMID: 11980911, 10479480, 10749848

Step 8. DHCA is conjugated with Coenzyme A (SLC27A2 VLCS)
Equation: ATP + CoA-SH + DHCA → PPi + 25(R) DHCA-CoA + AMP
Compartment: cytosol
Enzyme or catalyst: Homologues of SLC27A2 [endoplasmic reticulum membrane], long-chain fatty acid-CoA ligase activity (EC 6.2.1.3)
References, PMID: 11980911, 10479480, 10749848

Step 9. 25(R) DHCA-CoA => 25(S) DHCA-CoA
Equation: 25(R) DHCA-CoA → 25(S) DHCA-CoA
Compartment: peroxisomal matrix
Enzyme or catalyst: AMACR (C24A3.4), alpha-methylacyl-CoA racemase activity (EC 5.1.99.4)
Where:
  25(S) DHCA-CoA = 3alpha,7alpha-dihydroxy-5beta-cholestan-26-oyl-CoA
References, PMID: 11060344, 10655068, 7649182
Next: step 10

Step 10. 25(S) DHCA-CoA + O2 => 25(S) 3alpha,7alpha-dihydroxy-5beta-cholest-24-enoyl-CoA + H2O2
Equation: 25(S) DHCA-CoA + O2 → 3alpha,7alpha-dihydroxy-5beta-cholest-24-enoyl-CoA + H2O2
Compartment: peroxisomal matrix
Enzyme or catalyst: ACOX2:FAD, acyl-CoA oxidase activity (EC 1.3.3.6)
References, PMID: 8943006, 8387517
Next: step 11

Step 11. 25(S) 3alpha,7alpha-dihydroxy-5beta-cholest-24-enoyl-CoA + H2O => (24R, 25R) 3alpha,7alpha,24-trihydroxy-5beta-cholestanoyl-CoA
Equation: 3alpha,7alpha-dihydroxy-5beta-cholest-24-enoyl-CoA + H2O → 3,7,24THCA-CoA
Compartment: peroxisomal matrix
Enzyme or catalyst: HSD17B4 dimer, 3alpha,7alpha,12alpha-trihydroxy-5beta-cholest-24-enoyl-CoA hydratase activity (EC 4.2.1.107)
Where:
  3,7,24THCA-CoA = 3alpha,7alpha,24-trihydroxy-5beta-cholestan-26-oyl-CoA
References, PMID: 8902629, 16766224
Next: step 12

Step 12. (24R, 25R) 3alpha,7alpha,24-trihydroxy-5beta-cholestanoyl-CoA is oxidized to 3alpha,7alpha-dihydroxy-5beta-cholest-24-one-CoA
Equation: NAD + 3,7,24THCA-CoA → NADH + 3alpha,7alpha-dihydroxy-5beta-cholest-24-one-CoA + H+
Compartment: peroxisomal matrix
Enzyme or catalyst: HSD17B4 dimer, (3S)-3-hydroxyacyl-CoA dehydrogenase (NAD+) activity (EC 1.1.1.35)
Where:
  3alpha,7alpha-dihydroxy-5beta-cholest-24-one-CoA = 3alpha,7alpha-dihydroxy-24-oxo-5beta-cholestan-26-oyl-CoA
References, PMID: 8902629, 16766224
Follows, from another pathway: 3,7,24THCA-CoA => (24R, 25R) 3alpha,7alpha,24-trihydroxy-5beta-cholestanoyl-CoA (in Synthesis of bile acids and bile salts via 24-hydroxycholesterol)

Step 13. 4-cholesten-7alpha-ol-3-one is reduced to 5beta-cholestan-7alpha-ol-3-one
Equation: NADPH [cytosol] + H+ [cytosol] + 4CHOL7aOLONE [endoplasmic reticulum membrane] → NADP+ [cytosol] + 5beta-cholestan-7alpha-ol-3-one [cytosol]
Enzyme or catalyst: Homologues of AKR1D1 [cytosol], alcohol dehydrogenase (NADP+) activity (EC 1.1.1.2)
Where:
  4CHOL7aOLONE = 7alpha-hydroxycholest-4-en-3-one
  5beta-cholestan-7alpha-ol-3-one = 7alpha-hydroxy-5beta-cholestan-3-one
  Homologues of AKR1D1 = any of AKR1D1 (F53F1.2), AKR1D1 (F53F1.3), AKR1D1 (C01G5.5), AKR1D1 (K07C5.2), AKR1D1 (exc-15), AKR1D1 (Y39G8B.1), AKR1D1 (Y39G8B.2)
References, PMID: 12543708, 7508385
Next: step 14

Step 14. 5beta-cholestan-7alpha-ol-3-one is reduced to 5beta-cholestan-3alpha, 7alpha-diol
Equation: NADPH + H+ + 5beta-cholestan-7alpha-ol-3-one → NADP+ + 5beta-cholestan-3alpha,7alpha-diol
Compartment: cytosol
Enzyme or catalyst: Homologues of AKR1C4, alcohol dehydrogenase (NADP+) activity (EC 1.1.1.2)
Where:
  5beta-cholestan-3alpha,7alpha-diol = 5beta-cholestane-3alpha,7alpha-diol
  Homologues of AKR1C4 = any of AKR1C4 (F53F1.2), AKR1C4 (F53F1.3), AKR1C4 (C01G5.5), AKR1C4 (K07C5.2), AKR1C4 (exc-15), AKR1C4 (Y39G8B.1), AKR1C4 (Y39G8B.2)
References, PMID: 12543708, 11158055

Step 15. 4-cholesten-7alpha, 12alpha-diol-3-one is reduced to 5beta-cholesten-7alpha, 12alpha-diol-3-one
Equation: NADPH [cytosol] + H+ [cytosol] + 4CHOL7a,12aDONE [endoplasmic reticulum membrane] → NADP+ [cytosol] + 5beta-cholesten-7alpha, 12alpha-diol-3-one [cytosol]
Enzyme or catalyst: Homologues of AKR1D1 [cytosol], alcohol dehydrogenase (NADP+) activity (EC 1.1.1.2)
Where:
  4CHOL7a,12aDONE = 7alpha,12alpha-dihydroxycholest-4-en-3-one
  5beta-cholesten-7alpha, 12alpha-diol-3-one = 7alpha,12alpha-dihydroxy-5beta-cholestan-3-one
References, PMID: 12543708, 7508385
Next: step 16

Step 16. 5Beta-cholesten-7alpha, 12alpha-diol-3-one is reduced to 5beta-cholestan-3alpha, 7alpha, 12alpha-triol
Equation: NADPH + H+ + 5beta-cholesten-7alpha, 12alpha-diol-3-one → NADP+ + 5beta-cholestan-3alpha,7alpha,12alpha-triol
Compartment: cytosol
Enzyme or catalyst: Homologues of AKR1C4, alcohol dehydrogenase (NADP+) activity (EC 1.1.1.2)
Where:
  5beta-cholestan-3alpha,7alpha,12alpha-triol = 5beta-cholestane-3alpha,7alpha,12alpha-triol
References, PMID: 12543708, 11158055

Step 17. Hydrolysis of choloyl-CoA to cholate and CoASH
Equation: choloyl-CoA + H2O → CoA-SH + CCA
Compartment: peroxisomal matrix
Enzyme or catalyst: ACOT8 (C17C3.1), acyl-CoA hydrolase activity (EC 3.1.2.10)
Where:
  CCA = cholate
References, PMID: 10092594, 12543708, 11673457

Step 18. Choloyl CoA reacts with glycine or taurine to form glycocholate or taurocholate
Equation: Gly, TAU + choloyl-CoA → CoA-SH + cholate bile salts
Compartment: peroxisomal matrix
Enzyme or catalyst: Homologues of BAAT, acyltransferase activity (EC 2.3)
Where:
  Gly, TAU = any of Gly, TAU
  Gly = glycine zwitterion
  TAU = taurine zwitterion
  cholate bile salts = any of glycocholate, taurocholate
  Homologues of BAAT = any of BAAT (C31H5.6), BAAT (T05E7.1), BAAT (W03D8.8), BAAT (K05B2.4)
References, PMID: 12543708, 8034703, 11980911, 10884298

Step 19. Chenodeoxycholoyl CoA reacts with glycine or taurine to form glycochenodeoxycholate or taurochenodeoxycholate
Equation: Gly, TAU + chenodeoxycholoyl-CoA → CoA-SH + chenodeoxycholate bile salts
Compartment: peroxisomal matrix
Enzyme or catalyst: Homologues of BAAT, acyltransferase activity (EC 2.3)
Where:
  chenodeoxycholate bile salts = any of glycochenodeoxycholate, taurochenodeoxycholate
  taurochenodeoxycholate = taurochenodeoxycholic acid
References, PMID: 12543708, 8034703, 11980911, 10884298

Genes (22): C01G5.5, C17C3.1, C24A3.4, C31H5.6, F53F1.2, F53F1.3, K05B2.4, K07C5.2, T05E7.1, W03D8.8, Y39G8B.1, Y39G8B.2, acox-1.1, acox-1.2, acox-1.3, acox-1.4, acox-1.5, acox-1.6, acs-20, acs-22, exc-15, maoc-1